L-leucine biosynthesis in Photobacterium damselae subsp. damselae CIP 102761

Class: Amino-acid biosynthesis. Proteins placed by automatic annotation (unreviewed entries).

Sub-pathway: L-leucine from 3-methyl-2-oxobutanoate
Step 1 of 4: 2-isopropylmalate synthase (EC 2.3.3.13). Genes: leuA (VDA_002962, D0Z099)
  3-methyl-2-oxobutanoate + acetyl-CoA + H2O = (2S)-2-isopropylmalate + CoA + H(+) [RHEA:21524]
Step 2 of 4: 3-isopropylmalate dehydratase (EC 4.2.1.33). Genes: leuC (VDA_002964, D0Z0A1), leuD (VDA_002965, D0Z0A2)
  (2R,3S)-3-isopropylmalate = (2S)-2-isopropylmalate [RHEA:32287]
Step 3 of 4: 3-isopropylmalate dehydrogenase (EC 1.1.1.85). Genes: leuB (VDA_002963, D0Z0A0)
  (2R,3S)-3-isopropylmalate + NAD(+) = 4-methyl-2-oxopentanoate + CO2 + NADH [RHEA:32271]
Step 4 of 4: branched-chain-amino-acid transaminase (EC 2.6.1.42). Genes: ilvE (VDA_003222, D0Z108)
  L-isoleucine + 2-oxoglutarate = (S)-3-methyl-2-oxopentanoate + L-glutamate [RHEA:24801]
  L-leucine + 2-oxoglutarate = 4-methyl-2-oxopentanoate + L-glutamate [RHEA:18321]
  L-valine + 2-oxoglutarate = 3-methyl-2-oxobutanoate + L-glutamate [RHEA:24813]
